# Phosphatidylinositol signaling system - Enhydra lutris kenyoni (northern sea otter)
KEGG pathway elk04070
Organism: Enhydra lutris kenyoni (northern sea otter) (Eukaryotes > Animals > Mammals > Carnivora)
Genes are placed on KEGG's reference pathway by orthology. The organism may not use every step.
Class: Environmental Information Processing > Signal transduction

## Reactions
  1D-myo-Inositol 3-phosphate => myo-Inositol. 1D-myo-Inositol 3-phosphate + H2O <=> myo-Inositol + Orthophosphate (R01187, EC 3.1.3.25). Catalysed by myo-inositol-1(or 4)-monophosphatase: 111142598, 111156796.
  myo-Inositol + CDP-diacylglycerol => 1-Phosphatidyl-D-myo-inositol. CDP-diacylglycerol + myo-Inositol <=> CMP + 1-Phosphatidyl-D-myo-inositol (R01802, EC 2.7.8.11). Catalysed by CDP-diacylglycerol--inositol 3-phosphatidyltransferase: 111162251.
  1-Phosphatidyl-D-myo-inositol => 1,2-Diacyl-sn-glycerol + Inositol 1-phosphate. 1-Phosphatidyl-D-myo-inositol + H2O <=> Inositol 1-phosphate + 1,2-Diacyl-sn-glycerol (R03332, EC 3.1.4.11). Catalysed by phosphatidylinositol phospholipase C, gamma-1: 111141423; phosphatidylinositol phospholipase C, delta: 111144832, 111158119, 111159053; phosphatidylinositol phospholipase C, beta: 111141432, 111141620, 111150005, 111162302; phosphatidylinositol phospholipase C, gamma-2: 111152978; phosphatidylinositol phospholipase C, epsilon: 111144941; phosphatidylinositol phospholipase C, zeta: 111142271.
  Inositol 1-phosphate => myo-Inositol. Inositol 1-phosphate + H2O <=> myo-Inositol + Orthophosphate (R01185, EC 3.1.3.25). Catalysed by myo-inositol-1(or 4)-monophosphatase: 111142598, 111156796.
  1,2-Diacyl-sn-glycerol => Phosphatidate. ATP + 1,2-Diacyl-sn-glycerol <=> ADP + Phosphatidate (R02240, EC 2.7.1.107). Catalysed by diacylglycerol kinase (ATP): 111145812, 111147026, 111147309, 111148844, 111149289, 111149433, DGKK (111150483), 111151327, 111151963, 111160133.
  Phosphatidate => CDP-diacylglycerol. CTP + Phosphatidate <=> Diphosphate + CDP-diacylglycerol (R01799, EC 2.7.7.41). Catalysed by phosphatidate cytidylyltransferase: CDS2 (111141792), 111155951.
  1-Phosphatidyl-D-myo-inositol => 1-Phosphatidyl-1D-myo-inositol 4-phosphate. ATP + 1-Phosphatidyl-D-myo-inositol <=> ADP + 1-Phosphatidyl-1D-myo-inositol 4-phosphate (R03361, EC 2.7.1.67). Catalysed by phosphatidylinositol 4-kinase A: 111142396; phosphatidylinositol 4-kinase type 2: 111145259, 111149263; phosphatidylinositol 4-kinase B: 111161946.
  1-Phosphatidyl-1D-myo-inositol 4-phosphate => 1-Phosphatidyl-D-myo-inositol 4,5-bisphosphate. ATP + 1-Phosphatidyl-1D-myo-inositol 4-phosphate <=> ADP + 1-Phosphatidyl-D-myo-inositol 4,5-bisphosphate (R03469, EC 2.7.1.68). Catalysed by 1-phosphatidylinositol-4-phosphate 5-kinase: 111153502, 111161679, 111161951.
  1-Phosphatidyl-D-myo-inositol 4,5-bisphosphate => D-myo-Inositol 1,4,5-trisphosphate + 1,2-Diacyl-sn-glycerol. 1-Phosphatidyl-D-myo-inositol 4,5-bisphosphate + H2O <=> D-myo-Inositol 1,4,5-trisphosphate + 1,2-Diacyl-sn-glycerol (R03435, EC 3.1.4.11). Catalysed by phosphatidylinositol phospholipase C, gamma-1: 111141423; phosphatidylinositol phospholipase C, delta: 111144832, 111158119, 111159053; phosphatidylinositol phospholipase C, beta: 111141432, 111141620, 111150005, 111162302; phosphatidylinositol phospholipase C, gamma-2: 111152978; phosphatidylinositol phospholipase C, epsilon: 111144941; phosphatidylinositol phospholipase C, zeta: 111142271.
  D-myo-Inositol 1,4,5-trisphosphate => 1D-myo-Inositol 1,4-bisphosphate. D-myo-Inositol 1,4,5-trisphosphate + H2O <=> 1D-myo-Inositol 1,4-bisphosphate + Orthophosphate (R03394, EC 3.1.3.56). Catalysed by inositol polyphosphate 5-phosphatase INPP5A: 111145269.
  1D-myo-Inositol 1,4-bisphosphate => myo-Inositol 4-phosphate. 1D-myo-Inositol 1,3,4-trisphosphate + H2O <=> D-myo-Inositol 3,4-bisphosphate + Orthophosphate (R03427, EC 3.1.3.57). Catalysed by inositol polyphosphate 1-phosphatase: 111140882.
  myo-Inositol 4-phosphate => myo-Inositol. myo-Inositol 4-phosphate + H2O <=> myo-Inositol + Orthophosphate (R01186, EC 3.1.3.25). Catalysed by myo-inositol-1(or 4)-monophosphatase: 111142598, 111156796.
  D-myo-Inositol 1,4,5-trisphosphate => 1D-myo-Inositol 1,3,4,5-tetrakisphosphate. ATP + D-myo-Inositol 1,4,5-trisphosphate <=> ADP + 1D-myo-Inositol 1,3,4,5-tetrakisphosphate (R03433, EC 2.7.1.127). Catalysed by 1D-myo-inositol-triphosphate 3-kinase: 111140320, 111150765, 111161498.
  1D-myo-Inositol 1,3,4,5-tetrakisphosphate => 1D-myo-Inositol 1,3,4-trisphosphate. 1D-myo-Inositol 1,3,4,5-tetrakisphosphate + H2O <=> 1D-myo-Inositol 1,3,4-trisphosphate + Orthophosphate (R03430, EC 3.1.3.56). Catalysed by inositol polyphosphate 5-phosphatase INPP5A: 111145269.
  1D-myo-Inositol 1,3,4-trisphosphate => D-myo-Inositol 3,4-bisphosphate. 1D-myo-Inositol 1,4-bisphosphate + H2O <=> myo-Inositol 4-phosphate + Orthophosphate (R03393, EC 3.1.3.57). Catalysed by inositol polyphosphate 1-phosphatase: 111140882.
  1D-myo-Inositol 1,3,4-trisphosphate => 1D-myo-Inositol 1,3,4,6-tetrakisphosphate. ATP + 1D-myo-Inositol 1,3,4-trisphosphate <=> ADP + 1D-myo-Inositol 1,3,4,6-tetrakisphosphate (R03429, EC 2.7.1.159). Catalysed by inositol-1,3,4-trisphosphate 5/6-kinase / inositol-tetrakisphosphate 1-kinase: 111148744.
  1D-myo-Inositol 1,3,4,6-tetrakisphosphate => 1D-myo-Inositol 1,3,4,5,6-pentakisphosphate. ATP + 1D-myo-Inositol 1,3,4,6-tetrakisphosphate <=> ADP + 1D-myo-Inositol 1,3,4,5,6-pentakisphosphate (R03478, EC 2.7.1.140). Catalysed by inositol-polyphosphate multikinase: 111144965.
  1D-myo-Inositol 1,3,4,5,6-pentakisphosphate => Phytic acid. Phytic acid + ADP <=> 1D-myo-Inositol 1,3,4,5,6-pentakisphosphate + ATP (R05202, EC 2.7.1.158). Catalysed by inositol-pentakisphosphate 2-kinase: 111153549.
  Phytic acid => 1-Diphosinositol pentakisphosphate. ATP + Phytic acid <=> ADP + 1-Diphosinositol pentakisphosphate (R05799, EC 2.7.4.24). Catalysed by inositol-hexakisphosphate/diphosphoinositol-pentakisphosphate 1-kinase: 111148222, 111160646.
  1-Diphosinositol pentakisphosphate => 1D-myo-Inositol 1,5-bis(diphosphate) 2,3,4,6-tetrakisphosphate. ATP + 1-Diphosinositol pentakisphosphate <=> ADP + 1D-myo-Inositol 1,5-bis(diphosphate) 2,3,4,6-tetrakisphosphate (R10548, EC 2.7.4.21). Catalysed by inositol-hexakisphosphate 5-kinase: 111143865, 111144093, 111152242.
  Phytic acid => 5-PP-InsP5. ATP + Phytic acid <=> ADP + 5-PP-InsP5 (R09087, EC 2.7.4.21). Catalysed by inositol-hexakisphosphate 5-kinase: 111143865, 111144093, 111152242.
  5-PP-InsP5 => 1D-myo-Inositol 1,5-bis(diphosphate) 2,3,4,6-tetrakisphosphate. ATP + 5-PP-InsP5 <=> ADP + 1D-myo-Inositol 1,5-bis(diphosphate) 2,3,4,6-tetrakisphosphate (R08964, EC 2.7.4.24). Catalysed by inositol-hexakisphosphate/diphosphoinositol-pentakisphosphate 1-kinase: 111148222, 111160646.
  1D-myo-Inositol 1,3,4-trisphosphate => D-myo-Inositol 1,3-bisphosphate. 1D-myo-Inositol 1,3,4-trisphosphate + H2O <=> D-myo-Inositol 1,3-bisphosphate + Orthophosphate (R10950, EC 3.1.3.66). Catalysed by inositol polyphosphate-4-phosphatase: 111149029, 111155844.
  D-myo-Inositol 1,3-bisphosphate => Inositol 1-phosphate. D-myo-Inositol 1,3-bisphosphate + H2O <=> Inositol 1-phosphate + Orthophosphate (R03330, EC 3.1.3.64). Catalysed by myotubularin: 111139182.
  1D-myo-Inositol 1,3,4,5-tetrakisphosphate => 1D-myo-Inositol 1,3,4,5,6-pentakisphosphate. ATP + 1D-myo-Inositol 1,3,4,5-tetrakisphosphate <=> ADP + 1D-myo-Inositol 1,3,4,5,6-pentakisphosphate (R10953, EC 2.7.1.151). Catalysed by inositol-polyphosphate multikinase: 111144965.
  D-myo-Inositol 1,4,5-trisphosphate => 1D-myo-Inositol 1,4,5,6-tetrakisphosphate. ATP + D-myo-Inositol 1,4,5-trisphosphate <=> ADP + 1D-myo-Inositol 1,4,5,6-tetrakisphosphate (R05800, EC 2.7.1.151). Catalysed by inositol-polyphosphate multikinase: 111144965.
  1D-myo-Inositol 1,4,5,6-tetrakisphosphate => 1D-myo-Inositol 1,3,4,5,6-pentakisphosphate. ATP + 1D-myo-Inositol 1,4,5,6-tetrakisphosphate <=> ADP + 1D-myo-Inositol 1,3,4,5,6-pentakisphosphate (R05801, EC 2.7.1.151). Catalysed by inositol-polyphosphate multikinase: 111144965.
  1-Phosphatidyl-D-myo-inositol 4,5-bisphosphate => 1-Phosphatidyl-1D-myo-inositol 4-phosphate. 1-Phosphatidyl-D-myo-inositol 4,5-bisphosphate + H2O <=> 1-Phosphatidyl-1D-myo-inositol 4-phosphate + Orthophosphate (R04404, EC 3.1.3.36). Catalysed by inositol polyphosphate 5-phosphatase INPP5B/F: 111143240, OCRL (111157291); inositol polyphosphate 5-phosphatase INPP5E: 111145744; synaptojanin: SYNJ1 (111155704), SYNJ2 (111158732).
  1-Phosphatidyl-1D-myo-inositol 4-phosphate => 1-Phosphatidyl-1D-myo-inositol 3,4-bisphosphate. ATP + 1-Phosphatidyl-1D-myo-inositol 4-phosphate <=> ADP + 1-Phosphatidyl-1D-myo-inositol 3,4-bisphosphate (R05795, EC 2.7.1.154). Catalysed by phosphatidylinositol-4-phosphate 3-kinase: PIK3C2G (111142170), 111149457, 111151087; phosphoinositide-3-kinase regulatory subunit alpha/beta/delta: 111143470, 111143790, 111155224.
  1-Phosphatidyl-1D-myo-inositol 3,4-bisphosphate => 1-Phosphatidyl-1D-myo-inositol 3-phosphate. D-myo-Inositol 3,4-bisphosphate + H2O <=> 1D-myo-Inositol 3-phosphate + Orthophosphate (R04372, EC 3.1.3.66). Catalysed by inositol polyphosphate-4-phosphatase: 111149029, 111155844.
  1-Phosphatidyl-1D-myo-inositol 3-phosphate => 1-Phosphatidyl-D-myo-inositol. 1-Phosphatidyl-1D-myo-inositol 3-phosphate + H2O <=> 1-Phosphatidyl-D-myo-inositol + Orthophosphate (R03363, EC 3.1.3.64, 3.1.3.67). Catalysed by myotubularin: 111139182; phosphatidylinositol-3,4,5-trisphosphate 3-phosphatase and dual-specificity protein phosphatase PTEN: 111144778.
  1-Phosphatidyl-D-myo-inositol => 1-Phosphatidyl-1D-myo-inositol 3-phosphate. ATP + 1-Phosphatidyl-D-myo-inositol <=> ADP + 1-Phosphatidyl-1D-myo-inositol 3-phosphate (R03362, EC 2.7.1.137, 2.7.1.154). Catalysed by phosphatidylinositol 3-kinase: 111142649; phosphatidylinositol-4-phosphate 3-kinase: PIK3C2G, 111149457, 111151087; phosphoinositide-3-kinase regulatory subunit alpha/beta/delta: 111143470, 111143790, 111155224.
  1-Phosphatidyl-1D-myo-inositol 3-phosphate => 1-Phosphatidyl-1D-myo-inositol 3,5-bisphosphate. ATP + 1-Phosphatidyl-1D-myo-inositol 3-phosphate <=> ADP + 1-Phosphatidyl-1D-myo-inositol 3,5-bisphosphate (R05802, EC 2.7.1.150). Catalysed by 1-phosphatidylinositol-3-phosphate 5-kinase: 111145703.
  1-Phosphatidyl-1D-myo-inositol 3,5-bisphosphate => 1-Phosphatidyl-1D-myo-inositol 5-phosphate. 1-Phosphatidyl-1D-myo-inositol 3,5-bisphosphate + H2O <=> 1-Phosphatidyl-1D-myo-inositol 5-phosphate + Orthophosphate (R10928, EC 3.1.3.95). Catalysed by myotubularin: 111139182; myotubularin-related protein 1/2: MTMR1 (111139116), MTMR2 (111154507); myotubularin-related protein 3/4: MTMR4 (111151361), MTMR3 (111160004); myotubularin-related protein 6/7/8: MTMR7 (111144468), MTMR6 (111159918); myotubularin-related protein 14: MTMR14 (111143809).
  1-Phosphatidyl-1D-myo-inositol 5-phosphate => 1-Phosphatidyl-D-myo-inositol 4,5-bisphosphate. ATP + 1-Phosphatidyl-1D-myo-inositol 5-phosphate <=> ADP + 1-Phosphatidyl-D-myo-inositol 4,5-bisphosphate (R05803, EC 2.7.1.149). Catalysed by 1-phosphatidylinositol-5-phosphate 4-kinase: 111151390, 111151518, 111155527, 111160140.
  1-Phosphatidyl-D-myo-inositol 4,5-bisphosphate => Phosphatidylinositol-3,4,5-trisphosphate. ATP + 1-Phosphatidyl-D-myo-inositol 4,5-bisphosphate <=> ADP + Phosphatidylinositol-3,4,5-trisphosphate (R04545, EC 2.7.1.153). Catalysed by phosphatidylinositol-4,5-bisphosphate 3-kinase catalytic subunit alpha/beta/delta: 111147545, 111154641, 111155003; phosphoinositide-3-kinase regulatory subunit alpha/beta/delta: 111143470, 111143790, 111155224.
  Phosphatidylinositol-3,4,5-trisphosphate => 1-Phosphatidyl-D-myo-inositol 4,5-bisphosphate. Phosphatidylinositol-3,4,5-trisphosphate + H2O <=> 1-Phosphatidyl-D-myo-inositol 4,5-bisphosphate + Orthophosphate (R04513, EC 3.1.3.67). Catalysed by phosphatidylinositol-3,4,5-trisphosphate 3-phosphatase and dual-specificity protein phosphatase PTEN: 111144778.
  1-Phosphatidyl-D-myo-inositol 4,5-bisphosphate => 1-Phosphatidyl-1D-myo-inositol 5-phosphate. 1-Phosphatidyl-D-myo-inositol 4,5-bisphosphate + H2O <=> 1-Phosphatidyl-1D-myo-inositol 5-phosphate + Orthophosphate (R08981, EC 3.1.3.78). Catalysed by phosphatidylinositol-4,5-bisphosphate 4-phosphatase: 111146677, 111162295.
  Phosphatidylinositol-3,4,5-trisphosphate => 1-Phosphatidyl-1D-myo-inositol 3,4-bisphosphate. Phosphatidylinositol-3,4,5-trisphosphate + H2O <=> 1-Phosphatidyl-1D-myo-inositol 3,4-bisphosphate + Orthophosphate (R09827, EC 3.1.3.36, 3.1.3.86). Catalysed by inositol polyphosphate 5-phosphatase INPP5B/F: 111143240, OCRL; phosphatidylinositol-3,4,5-trisphosphate 5-phosphatase 1: 111153162; phosphatidylinositol-3,4,5-trisphosphate 5-phosphatase 2: 111159402; inositol polyphosphate 5-phosphatase INPP5E: 111145744; synaptojanin: SYNJ1, SYNJ2.
  1-Phosphatidyl-1D-myo-inositol 3,4-bisphosphate => 1-Phosphatidyl-1D-myo-inositol 4-phosphate. 1-Phosphatidyl-1D-myo-inositol 3,4-bisphosphate + H2O <=> 1-Phosphatidyl-1D-myo-inositol 4-phosphate + Orthophosphate (R06875, EC 3.1.3.64). Catalysed by myotubularin: 111139182.
  1-Phosphatidyl-1D-myo-inositol 4-phosphate => 1,2-Diacyl-sn-glycerol + 1D-myo-Inositol 1,4-bisphosphate. 1-Phosphatidyl-1D-myo-inositol 4-phosphate + H2O <=> 1D-myo-Inositol 1,4-bisphosphate + 1,2-Diacyl-sn-glycerol (R10952, EC 3.1.4.11). Catalysed by phosphatidylinositol phospholipase C, gamma-1: 111141423; phosphatidylinositol phospholipase C, delta: 111144832, 111158119, 111159053; phosphatidylinositol phospholipase C, beta: 111141432, 111141620, 111150005, 111162302; phosphatidylinositol phospholipase C, gamma-2: 111152978; phosphatidylinositol phospholipase C, epsilon: 111144941; phosphatidylinositol phospholipase C, zeta: 111142271.
  1-Phosphatidyl-1D-myo-inositol 4-phosphate => 1-Phosphatidyl-D-myo-inositol. 1-Phosphatidyl-1D-myo-inositol 4-phosphate + H2O <=> 1-Phosphatidyl-D-myo-inositol + Orthophosphate (R11680, EC 3.1.3.-). Catalysed by phosphatidylinositol 4-phosphatase: SACM1L (111143885); phosphatidylinositol 4-phosphatase: INPP5F (111144865).
  1-Phosphatidyl-D-myo-inositol => 1-Phosphatidyl-1D-myo-inositol 5-phosphate. ATP + 1-Phosphatidyl-D-myo-inositol <=> ADP + 1-Phosphatidyl-1D-myo-inositol 5-phosphate (R10951, EC 2.7.1.150). Catalysed by 1-phosphatidylinositol-3-phosphate 5-kinase: 111145703.

## Other genes on the map
  111139613: protein kinase C gamma type [K19663; EC 2.7.11.13]
  ITPR1 (111144005): inositol 1,4,5-triphosphate receptor type 1 [K04958]
  111148494: calmodulin-1 isoform X1 [K02183]
  ITPR3 (111152507): inositol 1,4,5-triphosphate receptor type 3 [K04960]
  111153268: calmodulin-like protein 4 isoform X1 [K02183]
  111154855: calmodulin-like protein 6 [K02183]
  BPNT2 (111155448): inositol monophosphatase 3 [K15759; EC 3.1.3.7]
  111155835: calmodulin-2 [K02183]
  111158087: protein kinase C alpha type isoform X1 [K02677; EC 2.7.11.13]
  111158594: calmodulin-like [K02183]
  111158606: calmodulin-like protein 3 [K02183]
  ITPR2 (111159979): inositol 1,4,5-triphosphate receptor type 2 [K04959]
  111160633: calmodulin-3 [K02183]
  111162208: protein kinase C beta type isoform X1 [K19662; EC 2.7.11.13]

## Compounds on the reference map, across all species
Calcium cation; myo-Inositol; CDP-diacylglycerol; Phosphatidate; 1,2-Diacyl-sn-glycerol; Inositol 1-phosphate; 1-Phosphatidyl-D-myo-inositol; Phytic acid; 1D-myo-Inositol 1,4-bisphosphate; 1D-myo-Inositol 1,3,4-trisphosphate; D-myo-Inositol 1,4,5-trisphosphate; 1D-myo-Inositol 1,3,4,5-tetrakisphosphate; 1-Phosphatidyl-1D-myo-inositol 4-phosphate; 1D-myo-Inositol 1,3,4,5,6-pentakisphosphate; myo-Inositol 4-phosphate; 1D-myo-Inositol 3-phosphate; D-myo-Inositol 1,3-bisphosphate; D-myo-Inositol 3,4-bisphosphate; 1D-myo-Inositol 1,3,4,6-tetrakisphosphate; 1-Phosphatidyl-1D-myo-inositol 3-phosphate; 1-Phosphatidyl-D-myo-inositol 4,5-bisphosphate; Phosphatidylinositol-3,4,5-trisphosphate; 1-Diphosinositol pentakisphosphate; 5-PP-InsP5; 1-Phosphatidyl-1D-myo-inositol 3,4-bisphosphate; 1D-myo-Inositol 1,4,5,6-tetrakisphosphate; 1-Phosphatidyl-1D-myo-inositol 3,5-bisphosphate; 1-Phosphatidyl-1D-myo-inositol 5-phosphate; 1D-myo-Inositol 1,5-bis(diphosphate) 2,3,4,6-tetrakisphosphate

## Related pathways
  Calcium signaling pathway; Endocytosis; PI3K-Akt signaling pathway; Focal adhesion
